RNA processing > pre-mRNA splicing > U2-type-intron-specific major spliceosome > U4/U6 small nuclear ribonucleoprotein particle (snRNP) > protein factor (PRPF4)
Lolium perenne, MapMan bin assignment (PLAZA 5.0)

Identifier: 16.2.1.3.2
Parent bin: RNA processing > pre-mRNA splicing > U2-type-intron-specific major spliceosome > U4/U6 small nuclear ribonucleoprotein particle (snRNP)

Genes assigned to this bin (2):
- V3.Lp_chr4_0G20552
- V3.Lp_chr5_0G9630
